Virion - Ebolavirus, Lyssavirus and Morbillivirus - Buteo buteo (common buzzard)
KEGG pathway bbut03265
Organism: Buteo buteo (common buzzard) (Eukaryotes > Animals > Birds > Accipitriformes)
Projected from a reference pathway through KEGG orthologs, so not all of it need apply to this organism.
Only part of this genome's gene assignments is listed here.
Class: Genetic Information Processing > Information processing in viruses

Genes:
  NGFR (142035071): tumor necrosis factor receptor superfamily member 16 [K02583]
  CHRNA1 (142031255): nicotinic acetylcholine receptor alpha-1 [K04803]
  NCAM2 (142033691): neural cell adhesion molecule [K06491]
  NCAM1 (142034237): neural cell adhesion molecule [K06491]
  142037015: signaling lymphocytic activation molecule family member 1 [K06536]
  142030577: C-type lectin domain family 4 member L/M [K06563]
  NECTIN4 (142036917): poliovirus receptor-related 4 [K06593]
